Urate degradation in Mesorhizobium waimense

Class: Purine metabolism. Proteins placed by automatic annotation (unreviewed entries).

Other members. Genes: puuE (D3227_01155, A0A3A5L413)
